A KEGG organism pathway
Organism: Oryzias melastigma (Indian medaka) (Eukaryotes > Animals > Fishes > other Teleostei)
Projected from a reference pathway through KEGG orthologs, so not all of it need apply to this organism.

[Reactions]
1-Methylxanthine => 1-Methyluric acid. 1-Methylxanthine + H2O + Oxygen <=> 1-Methyluric acid + Hydrogen peroxide (R07942, EC 1.17.3.2). Catalysed by xanthine dehydrogenase/oxidase: xdh (112156738).
1,3,7-Trimethyluric acid => 3,6,8-Trimethylallantoin. 1,3,7-Trimethyluric acid + Oxygen + 2 H2O <=> 3,6,8-Trimethylallantoin + CO2 + Hydrogen peroxide (R07981, EC 1.7.3.3). Catalysed by urate oxidase: uox (112150775).
1,7-Dimethylxanthine <=> 5-Acetylamino-6-formylamino-3-methyluracil (R07940, EC 2.3.1.5). Catalysed by arylamine N-acetyltransferase: 112160719, 112160720.
1,7-Dimethylxanthine => 1,7-Dimethyluric acid. 1,7-Dimethylxanthine + Oxygen + H2O <=> 1,7-Dimethyluric acid + Hydrogen peroxide (R07977, EC 1.17.3.2). Catalysed by xanthine dehydrogenase/oxidase: xdh.
Theobromine => 3,7-Dimethyluric acid. Theobromine + H2O + Oxygen <=> 3,7-Dimethyluric acid + Hydrogen peroxide (R07978, EC 1.17.3.2). Catalysed by xanthine dehydrogenase/oxidase: xdh.
7-Methylxanthine => 7-Methyluric acid. 7-Methylxanthine + Oxygen + H2O <=> 7-Methyluric acid + Hydrogen peroxide (R07979, EC 1.17.3.2). Catalysed by xanthine dehydrogenase/oxidase: xdh.

Name of this pathway: Caffeine metabolism - Oryzias melastigma (Indian medaka)
KEGG pathway oml00232
Class: Metabolism > Biosynthesis of other secondary metabolites
